MapMan bin: Protein biosynthesis > organelle machinery > plastidial ribosome > large ribosomal subunit proteome > component psRPL29
Species: Tarenaya hassleriana
Database: MapMan bin assignment (PLAZA 5.0)
Identifier: 17.7.2.1.25
Parent bin: Protein biosynthesis > organelle machinery > plastidial ribosome > large ribosomal subunit proteome

Genes assigned to this bin (1):
- THA.LOC104801696
